Sphingolipid metabolism in unclassified Bacteroides (metagenomic species pangenome msp_0219)
Subsystem of Gut microbiome atlas model msp_0219, a genome-scale metabolic model of unclassified Bacteroides (metagenomic species pangenome msp_0219). It holds 7 reactions.
The model file names no subsystems; reactions are grouped by the subsystem or pathway that their identifiers have in BiGG, VMH, KEGG or MetaCyc, so a group may be only a fragment of its pathway.

- H2O + Sphingomyelin → Ceramide + Phosphocholine in the cytosol. Sphingomyelin cholinephosphohydrolase (EC 3.1.4.12), no gene assigned.
- H2O + LacCer → beta D-Galactose + Glucocerebroside in the cytosol. beta-D-Galactosyl-1,4-beta-D-glucosylceramide galactohydrolase (EC 3.2.1.23), no gene assigned.
- H2O + Glucocerebroside → D-Glucose + Ceramide in the cytosol. D-Glucosyl-N-acylsphingosine glucohydrolase (EC 3.2.1.45), no gene assigned.
- H2O + GM4 → Neu5Ac + Cerebroside in the cytosol. Acylneuraminyl hydrolase (EC 3.2.1.18), no gene assigned.
- H2O + Sulfatide → Sulfate + H+ + Cerebroside in the cytosol. Sulfatide sulfohydrolase (EC 3.1.6.1, 3.1.6.8), no gene assigned.
- H2O + LacCer → Galactose + Glucocerebroside in the cytosol. beta-D-Galactosyl-1,4-beta-D-glucosylceramide galactohydrolase (EC 3.2.1.23), no gene assigned.
- H2O + Digalactosylceramide → Galactose + Cerebroside in the cytosol. Digalactosylceramide galactohydrolase (EC 3.2.1.22), no gene assigned.